A KEGG organism pathway
Organism: Kosakonia cowanii (Prokaryotes > Bacteria > Enterobacteria > Kosakonia)
The steps and any description are KEGG's general ones. This genome's genes are matched to them by orthology.

## Reactions
  Trinitrotoluene => 4-Hydroxylamino-2,6-dinitrotoluene. Trinitrotoluene + 2 NADPH + 2 H+ <=> 4-Hydroxylamino-2,6-dinitrotoluene + 2 NADP+ + H2O (R08014, EC 1.-.-.-). Catalysed by nitroreductase: BWI95_13155; nitroreductase / dihydropteridine reductase: BWI95_08210; N-ethylmaleimide reductase: BWI95_15430.
  Trinitrotoluene => 4-Hydroxylamino-2,6-dinitrotoluene. Trinitrotoluene + 2 NADH + 2 H+ <=> 4-Hydroxylamino-2,6-dinitrotoluene + 2 NAD+ + H2O (R08017, EC 1.-.-.-). Catalysed by nitroreductase: BWI95_13155; nitroreductase / dihydropteridine reductase: BWI95_08210; N-ethylmaleimide reductase: BWI95_15430.
  Trinitrotoluene => 2-Hydroxylamino-4,6-dinitrotoluene. Trinitrotoluene + 2 NADH + 2 H+ <=> 2-Hydroxylamino-4,6-dinitrotoluene + 2 NAD+ + H2O (R08042, EC 1.-.-.-). Catalysed by nitroreductase: BWI95_13155; nitroreductase / dihydropteridine reductase: BWI95_08210; N-ethylmaleimide reductase: BWI95_15430.

The pathway described above: Nitrotoluene degradation - Kosakonia cowanii
KEGG pathway kco00633
Class: Metabolism > Xenobiotics biodegradation and metabolism
